Organism: Avicennia marina
Source: MapMan bin assignment (PLAZA 5.0)

Genes assigned to this bin (2):
- MSTRG.10314
- MSTRG.19159

MapMan bin: Cellular respiration > tricarboxylic acid cycle > isocitrate dehydrogenase heterodimer > catalytic component
Identifier: 2.3.3.1
Parent bin: Cellular respiration > tricarboxylic acid cycle > isocitrate dehydrogenase heterodimer
